Pyrimidine metabolism - Brevundimonas albigilva
KEGG pathway balb00240
Organism: Brevundimonas albigilva (Prokaryotes > Bacteria > Alphaproteobacteria > Brevundimonas)
The steps and any description are KEGG's general ones. This genome's genes are matched to them by orthology.
Class: Metabolism > Nucleotide metabolism

[Pyrimidine deoxyribonucleotide biosynthesis, UDP => dTTP (module M00938, complete in this genome)]
1) UDP => dUDP. dUDP + Thioredoxin disulfide + H2O <=> Thioredoxin + UDP (R02018, EC 1.17.4.1). Catalysed by ribonucleoside-diphosphate reductase alpha chain: M8231_06055, M8231_14035; ribonucleoside-diphosphate reductase beta chain: M8231_00310.
2) dUDP <=> dUTP. ATP + dUDP <=> ADP + dUTP (R02331, EC 2.7.4.6). Catalysed by nucleoside-diphosphate kinase: ndk (M8231_05985).
3) dUTP => dUMP. dUTP + H2O <=> dUMP + Diphosphate (R02100, EC 3.6.1.23). Catalysed by dUTP diphosphatase: dut (M8231_13875).
4) dUMP => dTMP. dUMP + 5,10-Methylenetetrahydrofolate <=> Dihydrofolate + dTMP (R02101, EC 2.1.1.45). Catalysed by thymidylate synthase: M8231_06685.
5) dTMP => dTDP. ATP + dTMP <=> ADP + dTDP (R02094, EC 2.7.4.9). Catalysed by dTMP kinase: tmk (M8231_08855).
6) dTDP <=> dTTP. ATP + dTDP <=> ADP + dTTP (R02093, EC 2.7.4.6). Catalysed by nucleoside-diphosphate kinase: ndk.

[Pyrimidine ribonucleotide biosynthesis, UMP => UDP/UTP,CDP/CTP (module M00052, complete in this genome)]
1) UMP <=> UDP. ATP + UMP <=> ADP + UDP (R00158, EC 2.7.4.22). Catalysed by uridylate kinase: pyrH (M8231_06970).
2) UDP <=> UTP. ATP + UDP <=> ADP + UTP (R00156, EC 2.7.4.6). Catalysed by nucleoside-diphosphate kinase: ndk.
3) UTP => CTP. ATP + UTP + Ammonia <=> ADP + Orthophosphate + CTP (R00571, EC 6.3.4.2). Catalysed by CTP synthase: M8231_07100. Alternatively: ATP + UTP + L-Glutamine + H2O <=> ADP + Orthophosphate + CTP + L-Glutamate (R00573, EC 6.3.4.2). Catalysed by CTP synthase: M8231_07100.
4) CTP <=> CDP. ATP + CDP <=> ADP + CTP (R00570, EC 2.7.4.6). Catalysed by nucleoside-diphosphate kinase: ndk.

[Deoxyribonucleotide biosynthesis, ADP/GDP/CDP/UDP => dATP/dGTP/dCTP/dUTP (module M00053, complete in this genome)]
1) ADP => dADP. dADP + Thioredoxin disulfide + H2O <=> Thioredoxin + ADP (R02017, EC 1.17.4.1). Catalysed by ribonucleoside-diphosphate reductase alpha chain: M8231_06055, M8231_14035; ribonucleoside-diphosphate reductase beta chain: M8231_00310.
2) dADP => dATP. ATP + dADP <=> ADP + dATP (R01137, EC 2.7.4.6). Catalysed by nucleoside-diphosphate kinase: ndk.
3) New starting compound: GDP => dGDP. dGDP + Thioredoxin disulfide + H2O <=> GDP + Thioredoxin (R02019, EC 1.17.4.1). Catalysed by ribonucleoside-diphosphate reductase alpha chain: M8231_06055, M8231_14035; ribonucleoside-diphosphate reductase beta chain: M8231_00310.
4) dGDP => dGTP. ATP + dGDP <=> ADP + dGTP (R01857, EC 2.7.4.6). Catalysed by nucleoside-diphosphate kinase: ndk.
5) New starting compound: CDP => dCDP. dCDP + Thioredoxin disulfide + H2O <=> Thioredoxin + CDP (R02024, EC 1.17.4.1). Catalysed by ribonucleoside-diphosphate reductase alpha chain: M8231_06055, M8231_14035; ribonucleoside-diphosphate reductase beta chain: M8231_00310.
6) dCDP <=> dCTP. ATP + dCDP <=> ADP + dCTP (R02326, EC 2.7.4.6). Catalysed by nucleoside-diphosphate kinase: ndk.
7) New starting compound: UDP => dUDP. Reaction R02018 (M8231_06055, M8231_14035, M8231_00310), as in step 1 of module M00938.
8) dUDP <=> dUTP. Reaction R02331 (ndk), as in step 2 of module M00938.

[De novo pyrimidine biosynthesis, glutamine (+ PRPP) => UMP (module M00051, partly present)]
1) L-Glutamine => Carbamoyl phosphate. 2 ATP + L-Glutamine + HCO3- + H2O <=> 2 ADP + Orthophosphate + L-Glutamate + Carbamoyl phosphate (R00575, EC 6.3.5.5). Catalysed by carbamoyl-phosphate synthase large subunit: carB (M8231_04855); carbamoyl-phosphate synthase small subunit: carA (M8231_12285).
2) Carbamoyl phosphate => N-Carbamoyl-L-aspartate. Carbamoyl phosphate + L-Aspartate <=> Orthophosphate + N-Carbamoyl-L-aspartate (R01397, EC 2.1.3.2). Catalysed by aspartate carbamoyltransferase catalytic subunit: M8231_05855.
3) N-Carbamoyl-L-aspartate <=> (S)-Dihydroorotate. (S)-Dihydroorotate + H2O <=> N-Carbamoyl-L-aspartate (R01993, EC 3.5.2.3). Catalysed by dihydroorotase: pyrC (M8231_05850), M8231_10145.
4) (S)-Dihydroorotate <=> Orotate. (S)-Dihydroorotate + Quinone <=> Orotate + Hydroquinone (R01868, EC 1.3.5.2). Catalysed by dihydroorotate dehydrogenase: M8231_12020.
5) Orotate + 5-Phospho-alpha-D-ribose 1-diphosphate <=> Orotidine 5'-phosphate. Orotidine 5'-phosphate + Diphosphate <=> Orotate + 5-Phospho-alpha-D-ribose 1-diphosphate (R01870, EC 2.4.2.10). Catalysed by orotate phosphoribosyltransferase: pyrE (M8231_07605).
6) Orotidine 5'-phosphate => UMP. Orotidine 5'-phosphate <=> UMP + CO2 (R00965, EC 4.1.1.23). Catalysed by orotidine-5'-phosphate decarboxylase: pyrF (M8231_13435).

[Further reactions]
* 3-Oxopropanoate => 3-Hydroxypropanoate. 3-Hydroxypropanoate + NADP+ <=> 3-Oxopropanoate + NADPH + H+ (R09289, EC 1.1.1.-). Catalysed by 3-hydroxypropanoate dehydrogenase: M8231_01550.
* UMP => Uridine. UMP + H2O <=> Uridine + Orthophosphate (R00963, EC 3.1.3.5). Catalysed by 5'/3'-nucleotidase: surE (M8231_06475).
* Uridine => UMP. ATP + Uridine <=> ADP + UMP (R00964, EC 2.7.1.48). Catalysed by uridine kinase: udk (M8231_05575).
* Uridine => UMP. UTP + Uridine <=> UDP + UMP (R00967). Catalysed by uridine kinase: udk.
* Uridine => UMP. GTP + Uridine <=> GDP + UMP (R00968, EC 2.7.1.48). Catalysed by uridine kinase: udk.
* Uridine => UMP. ITP + Uridine <=> IDP + UMP (R00970). Catalysed by uridine kinase: udk.
* Uridine => UMP. dGTP + Uridine <=> dGDP + UMP (R01880). Catalysed by uridine kinase: udk.
* Uridine => UMP. dTTP + Uridine <=> dTDP + UMP (R02097). Catalysed by uridine kinase: udk.
* Uridine => UMP. dCTP + Uridine <=> dCDP + UMP (R02327). Catalysed by uridine kinase: udk.
* Uridine => UMP. dUTP + Uridine <=> dUDP + UMP (R02332). Catalysed by uridine kinase: udk.
* dUMP => dUDP. ATP + dUMP <=> ADP + dUDP (R02098, EC 2.7.4.9). Catalysed by dTMP kinase: tmk.
* dUMP => Deoxyuridine. dUMP + H2O <=> Deoxyuridine + Orthophosphate (R02102, EC 3.1.3.5, 3.1.3.89). Catalysed by 5'/3'-nucleotidase: surE; 5'-nucleotidase: M8231_05225.
* dTMP => Thymidine. dTMP + H2O <=> Thymidine + Orthophosphate (R01569, EC 3.1.3.5, 3.1.3.89). Catalysed by 5'/3'-nucleotidase: surE; 5'-nucleotidase: M8231_05225.
* dTTP => dTMP. dTTP + H2O <=> dTMP + Diphosphate (R11323, EC 3.6.1.9, 3.6.1.-). Catalysed by nucleoside triphosphate diphosphatase: mazG (M8231_07855); nucleoside triphosphate pyrophosphatase: M8231_05345, M8231_15050.
* UTP => UMP. UTP + H2O <=> UMP + Diphosphate (R00662, EC 3.6.1.9, 3.6.1.-). Catalysed by nucleoside triphosphate diphosphatase: mazG; nucleoside triphosphate pyrophosphatase: M8231_05345, M8231_15050.
* CTP => CMP. CTP + H2O <=> CMP + Diphosphate (R00515, EC 3.6.1.9, 3.6.1.-). Catalysed by nucleoside triphosphate diphosphatase: mazG; nucleoside triphosphate pyrophosphatase: M8231_05345, M8231_15050.
* Cytidine => CMP. ATP + Cytidine <=> ADP + CMP (R00513, EC 2.7.1.48). Catalysed by uridine kinase: udk.
* CMP => Cytidine. CMP + H2O <=> Cytidine + Orthophosphate (R00511, EC 3.1.3.5). Catalysed by 5'/3'-nucleotidase: surE.
* Cytidine => CMP. UTP + Cytidine <=> UDP + CMP (R00516). Catalysed by uridine kinase: udk.
* CMP <=> CDP. ATP + CMP <=> ADP + CDP (R00512, EC 2.7.4.25). Catalysed by CMP/dCMP kinase: cmk (M8231_04960).
* dCMP => Deoxycytidine. dCMP + H2O <=> Deoxycytidine + Orthophosphate (R01664, EC 3.1.3.5, 3.1.3.89). Catalysed by 5'/3'-nucleotidase: surE; 5'-nucleotidase: M8231_05225.
* dCMP <=> dCDP. ATP + dCMP <=> ADP + dCDP (R01665, EC 2.7.4.25). Catalysed by CMP/dCMP kinase: cmk.
* 2'-Deoxy-5-hydroxymethylcytidine-5'-diphosphate => 2'-Deoxy-5-hydroxymethylcytidine-5'-triphosphate. 2'-Deoxy-5-hydroxymethylcytidine-5'-diphosphate + ATP <=> 2'-Deoxy-5-hydroxymethylcytidine-5'-triphosphate + ADP (R00139, EC 2.7.4.6). Catalysed by nucleoside-diphosphate kinase: ndk.
* dCTP => dUTP. dCTP + H2O <=> dUTP + Ammonia (R02325, EC 3.5.4.13). Catalysed by dCTP deaminase: M8231_13215.
* Cytidine => CMP. GTP + Cytidine <=> GDP + CMP (R00517, EC 2.7.1.48). Catalysed by uridine kinase: udk.
* Cytidine => CMP. dATP + Cytidine <=> dADP + CMP (R01548). Catalysed by uridine kinase: udk.
* Cytidine => CMP. dGTP + Cytidine <=> dGDP + CMP (R02091). Catalysed by uridine kinase: udk.
* Cytidine => CMP. dCTP + Cytidine <=> dCDP + CMP (R02371). Catalysed by uridine kinase: udk.
* Cytidine => CMP. dUTP + Cytidine <=> dUDP + CMP (R02372). Catalysed by uridine kinase: udk.
* 2',3'-Cyclic UMP => 3'-UMP. 2',3'-Cyclic UMP + H2O <=> 3'-UMP (R03538, EC 3.1.4.16). Catalysed by 2',3'-cyclic-nucleotide 2'-phosphodiesterase: M8231_04900.
* 3'-UMP => Uridine. 3'-UMP + H2O <=> Uridine + Orthophosphate (R01877, EC 3.1.3.6). Catalysed by 5'/3'-nucleotidase: surE.
* 2',3'-Cyclic CMP => 3'-CMP. 2',3'-Cyclic CMP + H2O <=> 3'-CMP (R03929, EC 3.1.4.16). Catalysed by 2',3'-cyclic-nucleotide 2'-phosphodiesterase: M8231_04900.
* 3'-CMP => Cytidine. 3'-CMP + H2O <=> Cytidine + Orthophosphate (R02370, EC 3.1.3.6). Catalysed by 5'/3'-nucleotidase: surE.

[Compounds on the reference map, across all species]
UDP; DNA; RNA; CMP; CTP; L-Glutamine; UTP; Urea; beta-Alanine; UMP; Uracil; CDP; 5-Phospho-alpha-D-ribose 1-diphosphate; Carbamoyl phosphate; Thymine; Thymidine; 3-Oxopropanoate; dCMP; Orotate; Uridine; (S)-Dihydroorotate; dTDP; dTMP; dUMP; Cytosine; Malonate; 5,6-Dihydrouracil; N-Carbamoyl-L-aspartate; dCTP; dTTP; dUTP; Cytidine; Deoxyuridine; 2-Deoxy-D-ribose 1-phosphate; dCDP; Barbiturate; Deoxycytidine; 3',5'-Cyclic CMP; 3-Hydroxypropanoate; Orotidine 5'-phosphate; Pseudouridine 5'-phosphate; (R)-3-Amino-2-methylpropanoate; dUDP; 3'-UMP; Carbamate; Pseudouridine; Methylmalonate; 2',3'-Cyclic CMP; 2',3'-Cyclic UMP; 5-Methylcytosine; 3-Ureidopropionate; 5-Hydroxymethyldeoxycytidylate; 5-Methylbarbiturate; 3'-CMP; P1,P4-Bis(5'-uridyl) tetraphosphate; 2'-Deoxy-5-hydroxymethylcytidine-5'-diphosphate; 2'-Deoxy-5-hydroxymethylcytidine-5'-triphosphate; 3-Oxo-3-ureidopropanoate; (Z)-3-Ureidoacrylate peracid; (Z)-3-Peroxyaminoacrylate; Aminoacrylate; Ureidoacrylate; 3-Oxo-3-ureidoisobutyrate; (R)-5,6-Dihydrothymine; (R)-3-Ureidoisobutyrate; 3',5'-Cyclic UMP

[Modules complete in this genome]
* Pyrimidine ribonucleotide biosynthesis, UMP => UDP/UTP,CDP/CTP (M00052)
* Deoxyribonucleotide biosynthesis, ADP/GDP/CDP/UDP => dATP/dGTP/dCTP/dUTP (M00053)
* Pyrimidine deoxyribonucleotide biosynthesis, UDP => dTTP (M00938)

[Related pathways]
* Pentose phosphate pathway; Arginine biosynthesis; Alanine, aspartate and glutamate metabolism; Valine, leucine and isoleucine degradation; beta-Alanine metabolism
